Polyunsaturated fatty acid biosynthesis in Vulpes vulpes

Class: Lipid metabolism. Proteins placed by automatic annotation (unreviewed entries).

Member: very-long-chain 3-oxoacyl-CoA synthase (EC 2.3.1.199). Genes: ELOVL3 (A0A3Q7S6N2)
  a very-long-chain acyl-CoA + malonyl-CoA + H(+) = a very-long-chain 3-oxoacyl-CoA + CO2 + CoA [RHEA:32727]
Member: very-long-chain 3-oxoacyl-CoA synthase (EC 2.3.1.199). Genes: ELOVL5 (A0A3Q7RNQ4)
  a very-long-chain acyl-CoA + malonyl-CoA + H(+) = a very-long-chain 3-oxoacyl-CoA + CO2 + CoA [RHEA:32727]
  (5Z,8Z,11Z,14Z)-eicosatetraenoyl-CoA + malonyl-CoA + H(+) = (7Z,10Z,13Z,16Z)-3-oxodocosatetraenoyl-CoA + CO2 + CoA [RHEA:36475]
  (9Z,12Z)-octadecadienoyl-CoA + malonyl-CoA + H(+) = (11Z,14Z)-3-oxoicosa-11,14-dienoyl-CoA + CO2 + CoA [RHEA:36503]
  (9Z,12Z,15Z)-octadecatrienoyl-CoA + malonyl-CoA + H(+) = (11Z,14Z,17Z)-3-oxoeicosatrienoyl-CoA + CO2 + CoA [RHEA:36523]
  (9Z)-octadecenoyl-CoA + malonyl-CoA + H(+) = 3-oxo-(11Z)-eicosenoyl-CoA + CO2 + CoA [RHEA:36511]
  (9Z)-hexadecenoyl-CoA + malonyl-CoA + H(+) = 3-oxo-(11Z)-octadecenoyl-CoA + CO2 + CoA [RHEA:39675]
  (6Z,9Z,12Z,15Z)-octadecatetraenoyl-CoA + malonyl-CoA + H(+) = 3-oxo-(8Z,11Z,14Z,17Z)-eicosatetraenoyl-CoA + CO2 + CoA [RHEA:35391]
  (6Z,9Z,12Z)-octadecatrienoyl-CoA + malonyl-CoA + H(+) = 3-oxo-(8Z,11Z,14Z)-eicosatrienoyl-CoA + CO2 + CoA [RHEA:35379]
  (11Z)-octadecenoyl-CoA + malonyl-CoA + H(+) = 3-oxo-(13Z)-eicosenoyl-CoA + CO2 + CoA [RHEA:39679]
Member: acyl-CoA (8-3)-desaturase (EC 1.14.19.44). Genes: FADS1 (A0A3Q7SMK1)
  (8Z,11Z,14Z,17Z)-eicosatetraenoyl-CoA + 2 Fe(II)-[cytochrome b5] + O2 + 2 H(+) = (5Z,8Z,11Z,14Z,17Z)-eicosapentaenoyl-CoA + 2 Fe(III)-[cytochrome b5] + 2 H2O [RHEA:46420]
  (8Z,11Z,14Z)-eicosatrienoyl-CoA + 2 Fe(II)-[cytochrome b5] + O2 + 2 H(+) = (5Z,8Z,11Z,14Z)-eicosatetraenoyl-CoA + 2 Fe(III)-[cytochrome b5] + 2 H2O [RHEA:46424]
  (11E)-octadecenoyl-CoA + 2 Fe(II)-[cytochrome b5] + O2 + 2 H(+) = (5Z,11E)-octadecadienoyl-CoA + 2 Fe(III)-[cytochrome b5] + 2 H2O [RHEA:46060]
Member: acyl-CoA 6-desaturase (EC 1.14.19.3). Genes: FADS2 (A0A3Q7RBB5)
  (9Z,12Z,15Z)-octadecatrienoyl-CoA + 2 Fe(II)-[cytochrome b5] + O2 + 2 H(+) = (6Z,9Z,12Z,15Z)-octadecatetraenoyl-CoA + 2 Fe(III)-[cytochrome b5] + 2 H2O [RHEA:47144]
  (9Z,12Z)-octadecadienoyl-CoA + 2 Fe(II)-[cytochrome b5] + O2 + 2 H(+) = (6Z,9Z,12Z)-octadecatrienoyl-CoA + 2 Fe(III)-[cytochrome b5] + 2 H2O [RHEA:47140]
  (11Z,14Z)-eicosadienoyl-CoA + 2 Fe(II)-[cytochrome b5] + O2 + 2 H(+) = (8Z,11Z,14Z)-eicosatrienoyl-CoA + 2 Fe(III)-[cytochrome b5] + 2 H2O [RHEA:39567]
  (11E)-octadecenoyl-CoA + 2 Fe(II)-[cytochrome b5] + O2 + 2 H(+) = (6Z,11E)-octadecadienoyl-CoA + 2 Fe(III)-[cytochrome b5] + 2 H2O [RHEA:46064]
  (11Z,14Z,17Z)-eicosatrienoyl-CoA + 2 Fe(II)-[cytochrome b5] + O2 + 2 H(+) = (8Z,11Z,14Z,17Z)-eicosatetraenoyl-CoA + 2 Fe(III)-[cytochrome b5] + 2 H2O [RHEA:39571]
  (9Z,12Z,15Z,18Z,21Z)-tetracosapentaenoyl-CoA + 2 Fe(II)-[cytochrome b5] + O2 + 2 H(+) = (6Z,9Z,12Z,15Z,18Z,21Z)-tetracosahexaenoyl-CoA + 2 Fe(III)-[cytochrome b5] + 2 H2O [RHEA:36999]
Other members. Genes: FADS3 (A0A3Q7RCC3)
